Organism: Cajanus Cajan
Source: PigeonpeaCyc enzyme list, placed on PMN pathways by enzyme name (computationally predicted pathway/genome database)

Steps:
1. α-D-glucose 6-phosphate <=> β-D-glucose 6-phosphate (EC 5.1.3.15; spontaneous)
   enzyme: D-glucose 6-phosphate 1-epimerase, encoded by CAJAN_24371.1, CAJAN_25400.1, CAJAN_10841.1, CAJAN_12699.1, CAJAN_39756.1, CAJAN_13672.1, CAJAN_31431.1, CAJAN_30572.1, CAJAN_37656.1, CAJAN_00045.1, CAJAN_16431.1, CAJAN_03682.1
2. UDP-α-D-glucose + diphosphate <=> α-D-glucopyranose 1-phosphate + UTP + H+ (EC 2.7.7.64, 2.7.7.9)
   no enzyme is linked to this step in the database
3. β-D-fructofuranose 6-phosphate <=> α-D-glucose 6-phosphate (EC 5.3.1.9)
   enzyme: glucose-6-phosphate isomerase, encoded by CAJAN_35220.1, CAJAN_18639.1, CAJAN_09032.1
4. D-glucopyranose 6-phosphate <=> α-D-glucopyranose 1-phosphate (EC 5.4.2.2)
   enzyme: phosphoglucomutase, encoded by CAJAN_24725.1, CAJAN_13964.1, CAJAN_07432.1, CAJAN_39456.1, CAJAN_15601.1
5. H+ + α-D-glucopyranose 1-phosphate + ATP => ADP-α-D-glucose + diphosphate (EC 2.7.7.27)
   enzyme: glucose-1-phosphate adenylyltransferase, encoded by CAJAN_28326.1, CAJAN_18663.1, CAJAN_12009.1, CAJAN_10665.1, CAJAN_06002.1, CAJAN_07689.1
6. ADP-α-D-glucose + a (1→4)-α-D-glucan => ADP + a (1→4)-α-D-glucan (EC 2.4.1.21)
   enzyme: glycogen synthase, encoded by CAJAN_37194.1, CAJAN_30666.1, CAJAN_18722.1, CAJAN_26670.1, CAJAN_12310.1, CAJAN_16830.1, CAJAN_04425.1
7. a (1→4)-α-D-glucan => a (1,6)-α-D-glucosyl-(1,4)-α-glucan (EC 2.4.1.18)
   enzyme: 1,4-alpha-glucan branching enzyme, encoded by CAJAN_25489.1, CAJAN_10045.1, CAJAN_10046.1, CAJAN_29751.1
8. n (1,6)-α-D-glucosyl-(1,4)-α-glucan + n H2O => n maltooligosaccharide + n (1,6)-α-D-glucosyl-(1,4)-α-glucan (EC 3.2.1.68)
   enzyme: isoamylase, encoded by CAJAN_08338.1
   enzyme: Isoamylase, encoded by CAJAN_09633.1, CAJAN_37607.1, CAJAN_23204.1
9. n (1,6)-α-D-glucosyl-(1,4)-α-glucan => n amylopectin (location: chloroplast stroma)
   no enzyme is linked to this step in the database
10. ADP-α-D-glucose + n (1→4)-α-D-glucan => ADP + n α-amylose (EC 2.4.1.242)
   no enzyme is linked to this step in the database
   follows step 6
11. n α-amylose => n amylopectin (EC 2.4.1.18)
   no enzyme is linked to this step in the database
12. n amylopectin + α-amylose => n starch
   no enzyme is linked to this step in the database
   follows step 10, 9
13. sucrose + H2O => β-D-fructofuranose + D-glucopyranose (EC 3.2.1.26, 3.2.1.48)
   no enzyme is linked to this step in the database
14. D-glucopyranose + ATP => D-glucopyranose 6-phosphate + ADP + H+ (EC 2.7.1.1, 2.7.1.2)
   enzyme: hexokinase, encoded by CAJAN_25998.1, CAJAN_07360.1, CAJAN_24021.1, CAJAN_23146.1, CAJAN_00300.1, CAJAN_15423.1, CAJAN_21045.1
   enzyme: glucokinase, encoded by CAJAN_24882.1
15. β-D-fructofuranose + ATP => H+ + β-D-fructofuranose 6-phosphate + ADP (EC 2.7.1.4)
   enzyme: fructokinase, encoded by CAJAN_18406.1, CAJAN_28408.1, CAJAN_08775.1, CAJAN_11896.1, CAJAN_05518.1, CAJAN_13433.1, CAJAN_07087.1, CAJAN_07426.1, CAJAN_24021.1, CAJAN_23371.1, CAJAN_24882.1, CAJAN_35598.1, CAJAN_21045.1
   follows step 13

Genes (59): CAJAN_24371.1, CAJAN_25400.1, CAJAN_10841.1, CAJAN_12699.1, CAJAN_39756.1, CAJAN_13672.1, CAJAN_31431.1, CAJAN_30572.1, CAJAN_37656.1, CAJAN_00045.1, CAJAN_16431.1, CAJAN_03682.1, CAJAN_35220.1, CAJAN_18639.1, CAJAN_09032.1, CAJAN_24725.1, CAJAN_13964.1, CAJAN_07432.1, CAJAN_39456.1, CAJAN_15601.1, CAJAN_28326.1, CAJAN_18663.1, CAJAN_12009.1, CAJAN_10665.1, CAJAN_06002.1, CAJAN_07689.1, CAJAN_37194.1, CAJAN_30666.1, CAJAN_18722.1, CAJAN_26670.1, CAJAN_12310.1, CAJAN_16830.1, CAJAN_04425.1, CAJAN_25489.1, CAJAN_10045.1, CAJAN_10046.1, CAJAN_29751.1, CAJAN_08338.1, CAJAN_09633.1, CAJAN_37607.1, CAJAN_23204.1, CAJAN_25998.1, CAJAN_07360.1, CAJAN_24021.1, CAJAN_23146.1, CAJAN_24882.1, CAJAN_00300.1, CAJAN_15423.1, CAJAN_21045.1, CAJAN_18406.1, CAJAN_28408.1, CAJAN_08775.1, CAJAN_11896.1, CAJAN_05518.1, CAJAN_13433.1, CAJAN_07087.1, CAJAN_07426.1, CAJAN_23371.1, CAJAN_35598.1

The pathway described above is: superpathway of sucrose and starch metabolism I (non-photosynthetic tissue)

Identifier: PWYQT-4466
Sub-pathways: starch biosynthesis; sucrose degradation III (sucrose invertase)
Evidence in the reference record: computational
